Regulon: AA32G01196 targets
Species: Aethionema arabicum
Database: PlantRegMap
Method: promoter scan with the factor's binding motif, no further support

Genes with the motif in their promoter (544):
AA26G00347, AA40G00001, AA303G00003, AA102G00212, AA6G00074, AA19G00022, AA1G00048, AA8G00224, AA61G00321, AA29G00328, AA34G00028, AA57G00054, AA31G00538, AA43G00117, AA1G00127, AA30G00138, AA1G00049, AA1G00160, AA54G00164, AA12G00222, AA33G00338, AA39G00729, AA26G00280, AA32G01170, AA40G00276,
AA32G00653, AA10G00033, AA87G00078, AA93G00107, AA105G00014, AA4G00296, AA26G00346, AA44G00316, AA39G00086, AA87G00391, AA53G00478, AA231G00015, AA43G00015, AA600G00002, AA27G00030, AA11G00109, AA53G00603, AA123G00162, AA74G00019, AA57G00089, AA58G00010, AA40G00406, AA25G00142, AA53G00418, AA31G00539,
AA29G00095, AA93G00195, AA78G00011, AA102G00267, AA63G00042, AA81G00055, AA12G00138, AA1G00057, AA96G00018, AA38G00043, AA356G00004, AA1976G00001, AA34G00027, AA21G00350, AA65G00186, AA205G00001, AA102G00252, AA57G00415, AA39G00758, AA60G00144, AA649G00001, AA53G00758, AA12G00092, AA39G00744, AA54G00165,
AA102G00158, AA93G00152, AA53G00348, AA37G00138, AA31G00354, AA102G00155, AA131G00032, AA8G00309, AA60G00289, AA26G00831, AA5G00110, AA57G00130, AA99G00011, AA57G00203, AA21G00401, AA37G00037, AA372G00002, AA57G00060, AA6G00223, AA14G00070, AA27G00191, AA87G00249, AA31G00550, AA78G00005, AA40G00216,
AA43G00123, AA132G00001, AA187G00004, AA12G00113, AA61G00107, AA26G00697, AA8G00208, AA15G00295, AA27G00031, AA6G00222, AA65G00219, AA53G00518, AA2134G00001, AA8G00091, AA6G00128, AA26G00383, AA123G00124, AA53G00423, AA37G00139, AA49G00008, AA53G01404, AA29G00113, AA8G00153, AA7G00027, AA102G00215,
AA23G00098, AA57G00218, AA53G01115, AA32G00254, AA312G00009, AA96G00094, AA3G00258, AA91G00012, AA39G00341, AA481G00003, AA30G00010, AA29G00231, AA61G00243, AA3G00009, AA39G00718, AA18G00072, AA30G00327, AA1016G00002, AA77G00030, AA3G00084, AA39G00281, AA78G00002, AA54G00293, AA60G00025, AA57G00509,
AA347G00002, AA10G00181, AA81G00048, AA31G00127, AA60G00259, AA57G00252, AA63G00008, AA96G00166, AA70G00003, AA39G00419, AA15G00277, AA26G00684, AA61G00500, AA10G00016, AA53G00530, AA8G00128, AA60G00237, AA13G00011, AA32G00102, AA245G00011, AA2G00148, AA96G00073, AA44G00696, AA44G00370, AA26G00366,
AA9G00114, AA21G00481, AA19G00470, AA44G00202, AA32G00976, AA53G01321, AA32G00346, AA2G00023, AA61G00409, AA8G00312, AA15G00021, AA26G00520, AA224G00005, AA54G00163, AA54G00327, AA118G00028, AA61G00101, AA203G00004, AA68G00023, AA54G00149, AA39G00720, AA40G00502, AA33G00219, AA31G00204, AA31G00654,
AA592G00001, AA31G00088, AA31G00046, AA39G00631, AA40G00358, AA54G00275, AA44G00318, AA30G00212, AA68G00022, AA16G00003, AA65G00184, AA53G00830, AA549G00004, AA22G00092, AA3G00078, AA6G00001, AA87G00039, AA29G00268, AA40G00298, AA3G00250, AA53G01118, AA311G00007, AA30G00177, AA27G00192, AA33G00061,
AA37G00002, AA32G00970, AA753G00001, AA43G00019, AA26G00140, AA21G00003, AA89G00045, AA3G00057, AA154G00014, AA123G00163, AA63G00007, AA39G00112, AA10G00368, AA21G00176, AA53G00550, AA131G00044, AA2G00063, AA96G00004, AA4G00024, AA40G00394, AA3G00010, AA31G00379, AA151G00005, AA44G00478, AA102G00208,
AA33G00215, AA273G00001, AA12G00057, AA61G00246, AA26G00411, AA6G00328, AA53G01250, AA64G00027, AA61G00189, AA1G00132, AA25G00133, AA26G00724, AA7G00096, AA53G00693, AA44G00304, AA114G00011, AA53G00858, AA32G01112, AA604G00001, AA40G00345, AA57G00116, AA102G00210, AA102G00333, AA15G00092, AA57G00345,
AA40G00483, AA42G00045, AA160G00005, AA32G00923, AA1G00089, AA44G00221, AA15G00079, AA6G00148, AA61G00214, AA60G00271, AA87G00017, AA231G00013, AA40G00306, AA21G00120, AA31G00675, AA26G00677, AA164G00004, AA57G00291, AA13G00059, AA40G00491, AA4G00328, AA40G00507, AA12G00035, AA25G00084, AA87G00169,
AA13G00024, AA44G00601, AA53G00571, AA36G00022, AA10G00120, AA5G00030, AA9G00124, AA53G01085, AA63G00018, AA102G00027, AA131G00018, AA32G00443, AA102G00244, AA125G00009, AA7G00069, AA26G00390, AA40G00487, AA16G00125, AA11G00012, AA53G01307, AA10G00323, AA39G00148, AA8G00081, AA43G00080, AA40G00375,
AA8G00060, AA36G00056, AA32G00257, AA96G00045, AA34G00029, AA51G00030, AA17G00085, AA17G00010, AA26G00710, AA31G00729, AA57G00456, AA31G00708, AA54G00195, AA53G00601, AA97G00020, AA55G00061, AA40G00407, AA39G00252, AA37G00146, AA31G00135, AA21G00410, AA62G00061, AA32G01026, AA26G00725, AA93G00077,
AA47G00016, AA26G00514, AA30G00047, AA53G01121, AA7G00031, AA26G00244, AA30G00350, AA19G00321, AA20G00060, AA25G00025, AA3G00259, AA57G00064, AA901G00002, AA26G00382, AA31G00007, AA54G00298, AA6G00228, AA53G00689, AA38G00014, AA18G00167, AA21G00388, AA15G00173, AA56G00047, AA40G00339, AA74G00011,
AA51G00031, AA106G00010, AA31G00709, AA19G00125, AA60G00092, AA61G00329, AA57G00125, AA53G00531, AA503G00002, AA15G00195, AA60G00084, AA18G00054, AA6G00079, AA87G00143, AA2G00132, AA47G00008, AA169G00002, AA21G00471, AA44G00036, AA40G00669, AA129G00011, AA4G00213, AA911G00001, AA87G00364, AA21G00394,
AA2G00232, AA39G00058, AA54G00166, AA15G00067, AA57G00514, AA26G00517, AA32G00256, AA11G00057, AA44G00046, AA53G00859, AA40G00037, AA56G00009, AA31G00699, AA46G00218, AA44G00368, AA61G00312, AA61G00350, AA34G00030, AA102G00271, AA19G00190, AA3G00148, AA6G00218, AA30G00097, AA8G00145, AA29G00320,
AA10G00347, AA26G00568, AA21G00217, AA61G00436, AA31G00120, AA5G00270, AA1006G00001, AA18G00031, AA27G00058, AA65G00014, AA9G00098, AA19G00342, AA2G00223, AA31G00655, AA65G00183, AA24G00006, AA26G00709, AA35G00060, AA11G00062, AA2G00190, AA44G00327, AA39G00374, AA13G00135, AA93G00044, AA93G00012,
AA26G00389, AA26G00356, AA26G00227, AA6G00158, AA5G00006, AA31G00604, AA58G00020, AA2G00070, AA31G00139, AA57G00426, AA31G00652, AA32G00098, AA26G00249, AA6G00112, AA9G00017, AA39G00054, AA87G00087, AA54G00063, AA660G00001, AA40G00309, AA93G00168, AA29G00198, AA21G00023, AA290G00005, AA39G00757,
AA71G00008, AA32G00255, AA62G00018, AA31G00426, AA26G00687, AA39G00083, AA53G00417, AA54G00309, AA123G00130, AA464G00002, AA69G00012, AA50G00054, AA60G00064, AA109G00019, AA57G00327, AA179G00003, AA30G00072, AA93G00048, AA133G00003, AA2G00220, AA5G00152, AA30G00011, AA40G00605, AA44G00214, AA39G00218,
AA3G00239, AA1G00001, AA105G00015, AA22G00091, AA44G00429, AA40G00657, AA30G00069, AA38G00050, AA255G00008, AA439G00002, AA31G00650, AA37G00165, AA9G00029, AA93G00268, AA38G00013, AA47G00007, AA93G00244, AA44G00313, AA54G00111, AA31G00428, AA39G00055, AA44G00328, AA43G00112, AA15G00194, AA39G00182,
AA65G00149, AA238G00001, AA242G00004, AA23G00029, AA8G00328, AA78G00004, AA57G00136, AA177G00004, AA13G00149, AA34G00026, AA2G00116, AA2G00169, AA57G00223, AA118G00066, AA33G00013, AA26G00825, AA95G00007, AA1G00122, AA93G00072
